6-hydroxymethyl-dihydropterin diphosphate biosynthesis II (Methanocaldococcus) in Cricetulus griseus
Subsystem of Cricetulus griseus_GCF_000223135.1.seed (wupeng1998/PEAR), a genome-scale metabolic model of Cricetulus griseus. It holds 3 reactions.
The model file names no subsystems; reactions are grouped by the subsystem or pathway that their identifiers have in BiGG, VMH, KEGG or MetaCyc, so a group may be only a fragment of its pathway.

- H2O + GTP => PPi + Formate + 2 H+ + (4R)-4-[(S)-(2-amino-4-oxo-3,4,7,8-tetrahydropteridin-6-yl)(hydroxy)methyl]-1,3,2-dioxaphospholan-2-olate 2-oxide in the cytosol. GTP cyclohydrolase IV (EC 3.5.4.39), no gene assigned.
- (4R)-4-[(S)-(2-amino-4-oxo-3,4,7,8-tetrahydropteridin-6-yl)(hydroxy)methyl]-1,3,2-dioxaphospholan-2-olate 2-oxide + H2O => (1S,2R)-1-(2-amino-4-oxo-3,4,7,8-tetrahydropteridin-6-yl)-1,3-dihydroxypropan-2-yl phosphate + H+ in the cytosol. 7,8-dihydroneopterin 2',3'-cyclic phosphate 2'-phosphodiesterase, no gene assigned.
- H2O + (1S,2R)-1-(2-amino-4-oxo-3,4,7,8-tetrahydropteridin-6-yl)-1,3-dihydroxypropan-2-yl phosphate => Phosphate + Dihydroneopterin in the cytosol. RXN-12358 (EC 3.6.1.-), no gene assigned.